Organism: Phascolarctos cinereus. Proteins placed by automatic annotation (unreviewed entries).

Member: non-specific serine/threonine protein kinase (EC 2.7.11.1). Genes: DCAF1 (A0A6P5L991)
  L-seryl-[protein] + ATP = O-phospho-L-seryl-[protein] + ADP + H(+) [RHEA:17989]
  L-threonyl-[protein] + ATP = O-phospho-L-threonyl-[protein] + ADP + H(+) [RHEA:46608]
Member: small monomeric GTPase (EC 3.6.5.2). Genes: RAB40C (A0A6P5M1U4)
  GTP + H2O = GDP + phosphate + H(+) [RHEA:19669]
Other members. Genes: WSB1 (A0A6P5IA85), HECW1 (A0A6P5ICZ4), KLHL25 (A0A6P5IDJ2), ASB7 (A0A6P5IE23), TRAF6 (A0A6P5IEG5), FBXO32 (A0A6P5IF37), SH3RF3 (A0A6P5IF44), CUL4A (A0A6P5II46), ASB15 (A0A6P5IJ66), DCAF11 (A0A6P5ILE2), SYVN1 (A0A6P5INL6), SIAH3 (A0A6P5INU4), CRBN (A0A6P5IPS8), ASB14 (A0A6P5IRB7), NEURL2 (A0A6P5IRR5), DDB1 (A0A6P5IRU8), PELI3 (A0A6P5ISJ5), SOCS3 (A0A6P5ISQ6), ASB17 (A0A6P5ISX5), KCTD11 (A0A6P5ITE8), WWP1 (A0A6P5IUE8), ANAPC5 (A0A6P5IUG6), FBXO43 (A0A6P5IVA6), RNF170 (A0A6P5IW89), DCAF13 (A0A6P5IWJ8), TRIP12 (A0A6P5IWS2), UHRF1 (A0A6P5IYE1), KLHL20 (A0A6P5IYG8), MIB1 (A0A6P5J0M7), FBXO25 (A0A6P5J2Y4), MYCBP2 (A0A6P5J3N6), ASB6 (A0A6P5J4D4), ASB13 (A0A6P5J4V4), RAD18 (A0A6P5J567), RNF5 (A0A6P5J6L2), UBE4B (A0A6P5J6L9), SPSB1 (A0A6P5J7F5), KLHL21 (A0A6P5J8B4), ASB18 (A0A6P5J8F8), ASB1 (A0A6P5J8W6), CUL3 (A0A6P5JAL1), SOCS1 (A0A6P5JAP6), MIB2 (A0A6P5JBX9), UBR2 (A0A6P5JE37), KLHL17 (A0A6P5JE80), PRPF19 (A0A6P5JEF1), RING1 (A0A6P5JFL6), CUL1 (A0A6P5JFV5), ASB10 (A0A6P5JGS3), DTX1 (A0A6P5JHF7), ASB8 (A0A6P5JHG1), LOC110202160 (A0A6P5JHZ2), CUL4B (A0A6P5JI28), DTX4 (A0A6P5JKV8), UBA1 (A0A6P5JLV7), ANAPC16 (A0A6P5JNF1), LOC110203670 (A0A6P5JNR0), ASB12 (A0A6P5JPM0), NEDD4 (A0A6P5JS28), HUWE1 (A0A6P5JVS7), LOC110203669 (A0A6P5JWR6), LOC110204367 (A0A6P5JX97), LOC110204774 (A0A6P5JXK8), ANAPC2 (A0A6P5JXM7), UBAC1 (A0A6P5JXS5), RNF114 (A0A6P5K4B6), RNF2 (A0A6P5K4B8), CBLL1 (A0A6P5K4J0), UBE4A (A0A6P5K510), CBL (A0A6P5K558), SIAH1 (A0A6P5K630), DTX3L (A0A6P5K813), SOCS6 (A0A6P5K8W1), PELI1 (A0A6P5K931), PELI2 (A0A6P5K9M2), RNF168 (A0A6P5KA71), FBXO45 (A0A6P5KA79), TULP4 (A0A6P5KA81), PRKN (A0A6P5KA94), RNF182 (A0A6P5KAC2), MYLIP (A0A6P5KAD3), SPSB4 (A0A6P5KAH7), RNF146 (A0A6P5KB00), FBXO5 (A0A6P5KCJ3), RNF166 (A0A6P5KGT3), FBXO31 (A0A6P5KGY1), RNF41 (A0A6P5KJA4), WWP2 (A0A6P5KJD6), DTX3 (A0A6P5KJF2), MARCH9 (A0A6P5KJG6), KLHL36 (A0A6P5KJV3), CUL2 (A0A6P5KKC9), KCTD21 (A0A6P5KKL8), RBCK1 (A0A6P5KL11), UBR3 (A0A6P5KLT6), KLHL15 (A0A6P5KM66), KLHL3 (A0A6P5KPT4), SKP1 (A0A6P5KQ07), SOCS4 (A0A6P5KQ93), RNF125 (A0A6P5KR54), RNF138 (A0A6P5KRA1), RNF43 (A0A6P5KRP2), UBE3A (A0A6P5KRT9), FBXL5 (A0A6P5KU58), FBXO9 (A0A6P5KUU2), NEDD4L (A0A6P5KWP7), ANAPC4 (A0A6P5KWU6), HECW2 (A0A6P5KX50), KEAP1 (A0A6P5KXP0), LOC110212745 (A0A6P5KYE2), SPSB2 (A0A6P5KZB1), RNF152 (A0A6P5KZJ4), TTC3 (A0A6P5KZU4), LTN1 (A0A6P5KZY1), ASB3 (A0A6P5L0Y5), RNF185 (A0A6P5L1B8), ZNRF3 (A0A6P5L222), SHARPIN (A0A6P5L2A4), SOCS7 (A0A6P5L4A4), CUL5 (A0A6P5L4R1), ASB5 (A0A6P5L585), MKRN1 (A0A6P5L5N6), ITCH (A0A6P5L848), SPOP (A0A6P5L8E6), KLHL22 (A0A6P5L953), UBA7 (A0A6P5L9G6), SH3RF1 (A0A6P5L9R9), RNF8 (A0A6P5LA07), CBLB (A0A6P5LBD0), PARP2 (A0A6P5LBS7), UBA6 (A0A6P5LC30), ASB4 (A0A6P5LCU7), ASB2 (A0A6P5LD16), ASB16 (A0A6P5LD41), SMURF2 (A0A6P5LDJ9), DZIP3 (A0A6P5LFS9), CISH (A0A6P5LGI1), RNF20 (A0A6P5LJK6), SOCS5 (A0A6P5LK44), CHFR (A0A6P5LNJ4), MARCH4 (A0A6P5LQ52), CBLC (A0A6P5LQ54), DTX2 (A0A6P5LS63), HECTD1 (A0A6P5LUC9), SPSB3 (A0A6P5LUD9), ASB11 (A0A6P5LWX9), ASB9 (A0A6P5LXB4), UHRF2 (A0A6P5LXG8), SOCS2 (A0A6P5LXX3), SMURF1 (A0A6P5M091), UBR1 (A0A6P5M2F6), RNF40 (A0A6P5M3C5), WSB2 (A0A6P5M5U8)

Pathway: protein ubiquitination (protein modification) in Phascolarctos cinereus.
